Organism: Rattus norvegicus (translated from human by orthology)
Evidence: text mining, prediction, high-throughput screens or automatic expansion of pathway diagrams; not curated as such by hand

Text-mined or predicted regulation:
- Phosphorylation at Ser199 by Srpk1 [PhosphoNetworks]; Clk3 [PhosphoNetworks]; Mapkapk5 [PhosphoNetworks]
- Phosphorylation at Ser201 by Srpk1 [PhosphoNetworks]; Clk3 [PhosphoNetworks]; Akt1 [PhosphoNetworks]; A6IP60 [PhosphoNetworks]; Srpk2 [PhosphoNetworks]; Wee1 [PhosphoNetworks]
- Phosphorylation at Tyr202 by Wee1 [PhosphoNetworks]; A6K4V7 [PhosphoNetworks]
- Phosphorylation at Ser205 by Clk3 [PhosphoNetworks]; A6IP60 [PhosphoNetworks]; Srpk2 [PhosphoNetworks]; Gsk3a [PhosphoNetworks]
- Phosphorylation at Ser225 by Clk3 [PhosphoNetworks]; Akt1 [PhosphoNetworks]; A6IP60 [PhosphoNetworks]; Srpk2 [PhosphoNetworks]
- Phosphorylation at Ser227 by Dyrk1a [REACH; PMID 22132070]; Clk3 [PhosphoNetworks]; Akt1 [PhosphoNetworks]; A6IP60 [PhosphoNetworks]; Srpk2 [PhosphoNetworks]; Gsk3a [PhosphoNetworks]
- Phosphorylation at Ser231 by Srpk1 [PhosphoNetworks]; Clk3 [PhosphoNetworks]; Srpk2 [PhosphoNetworks]; A0A8I6A2T9 [PhosphoNetworks]
- Phosphorylation at Ser234 by Dyrk1a [REACH; PMID 22132070]; Srpk2 [PhosphoNetworks]; Gsk3a [PhosphoNetworks]; A0A8I6A2T9 [PhosphoNetworks]
- Phosphorylation at Ser238 by Srpk1 [PhosphoNetworks]; Clk3 [PhosphoNetworks]; Gsk3a [PhosphoNetworks]; A0A8I6A2T9 [PhosphoNetworks]; Prkcz [PhosphoNetworks]
- Phosphorylation at Ser242 by Srpk1 [PhosphoNetworks]; Clk3 [PhosphoNetworks]; Gsk3a [PhosphoNetworks]; A0A8I6A2T9 [PhosphoNetworks]; Prkcz [PhosphoNetworks]
- Phosphorylation at Ser244 by Srpk1 [PhosphoNetworks]; Clk3 [PhosphoNetworks]; A6IP60 [PhosphoNetworks]; Srpk2 [PhosphoNetworks]

Target: NP+001103022
Identifier: NP_001103022